Nutrient uptake > nitrogen assimilation > glutamate deamination
Populus trichocarpa, MapMan bin assignment (PLAZA 5.0)

Identifier: 25.1.5
Parent bin: Nutrient uptake > nitrogen assimilation
Child terms with annotated genes: Nutrient uptake > nitrogen assimilation > glutamate deamination > glutamate dehydrogenase (5)

Nutrient uptake > nitrogen assimilation > glutamate deamination > glutamate dehydrogenase (5):
LOC18094850, LOC18103847, LOC7456680, LOC7469881, LOC7482352
